L-methionine biosynthesis via salvage pathway in Jeotgalicoccus meleagridis

Class: Amino-acid biosynthesis. Proteins placed by automatic annotation (unreviewed entries).

Other members. Genes: mtnN (JEODO184_01365, A0A6V7RJQ9)
